Organism: Candidatus Methanomethylophilus alvus Mx-05, genome GCF_003711245.1 (Thermoplasmatota); 14 of 21 orthologous groups of one pathway present.

- SUI1, Translation initiation factor 1 (eIF-1/SUI1) (COG0023): BKD89_RS06885 (WP_015505290.1, 99 aa)
- Efp, Translation elongation factor P (EF-P)/translation initiation factor 5A (eIF-5A) (COG0231): BKD89_RS01125 (WP_015504132.1, 129 aa)
- InfA, Translation initiation factor IF-1 (COG0361): BKD89_RS07440 (WP_015505401.1, 108 aa)
- FusA, Translation elongation factor EF-G, a GTPase (COG0480): BKD89_RS01620 (WP_015504223.1, 735 aa)
- InfB, Translation initiation factor IF-2, a GTPase (COG0532): BKD89_RS00530 (WP_015504014.1, 582 aa)
- SUI2, Translation initiation factor 2, alpha subunit (eIF-2alpha) (COG1093): BKD89_RS01375 (WP_015504177.1, 260 aa)
- GCD2, Translation initiation factor 2B subunit, eIF-2B alpha/beta/delta family (COG1184): BKD89_RS00915 (WP_015504091.1, 309 aa)
- eRF1, Peptide chain release factor 1 (eRF1) (COG1503): BKD89_RS06745 (WP_022532291.1, 411 aa)
- GCD7, Translation initiation factor 2, beta subunit (eIF-2beta)/eIF-5 N-terminal domain (COG1601): BKD89_RS01600 (WP_015504219.1, 210 aa)
- TIF6, Translation initiation factor 6 (eIF-6) (COG1976): BKD89_RS03940 (WP_022533061.1, 219 aa)
- EFB1, Translation elongation factor EF-1beta (COG2092): BKD89_RS00310 (WP_015503973.1, 89 aa)
- SelB, Selenocysteine-specific translation elongation factor SelB (COG3276): BKD89_RS04430 (WP_015504785.1, 316 aa)
- TEF1, Translation elongation factor EF-1alpha (GTPase) (COG5256): BKD89_RS01625 (WP_015504224.1, 418 aa)
- GCD11, Translation initiation factor 2, gamma subunit (eIF-2gamma, GTPase) (COG5257): BKD89_RS00545 (WP_015504017.1, 412 aa)
Not found in this genome: TufA (COG0050), Pth (COG0193), PrfA (COG0216), Tsf (COG0264), InfC (COG0290), PrfB (COG1186), PrfC (COG4108)

Pathway or system: Translation factors.
